Organism: Brassica juncea

Inferred computationally, by protein orthology, from the curated rice pathway; names of forms and residue numbers follow that pathway's proteins.

Steps (the source gives no order; links and order are inferred where one step's product is used by another):

Reaction 1: Expression of OSTCP18
Outputs: Homologues of OSTCP18
Location: nucleoplasm
Where:
  Homologues of OSTCP18 = any of BjuB08g57930S, BjuB02g64750S, BjuA03g54630S, BjuA03g18250S, BjuA02g02920S
Next: step 2

Reaction 2: Expression of OSERF66
Outputs: Homologues of OSERF67
Location: nucleoplasm
Activators (+): Homologues of OSTCP18
Where:
  Homologues of OSERF67 = any of BjuB03g16990S, BjuA04g29430S
Next: step 7

Reaction 3: Expression of EREBP129
Outputs: Homologues of EREBP129
Location: nucleoplasm
Where:
  Homologues of EREBP129 = any of EREBP129 (BjuA09g05790S), EREBP129 (BjuA06g34610S), EREBP129 (BjuB02g06770S)
Next: step 7

Reaction 4: Expression of OSH1
Outputs: Homologues of OSH1
Location: nucleoplasm
Where:
  Homologues of OSH1 = any of BjuUnng04700S, BjuA03g34150S
Next: step 12

Reaction 5: Expression of OSH15
Outputs: Homologues of OSH15
Location: nucleoplasm
Where:
  Homologues of OSH15 = any of OSH15 (BjuUnng04700S), OSH15 (BjuA03g34150S)
Next: step 7

Reaction 6: Expression of PCF8
Outputs: Homologues of PCF8
Location: nucleoplasm
Where:
  Homologues of PCF8 = any of PCF8 (BjuB02g60870S), PCF8 (BjuB05g47600S), PCF8 (BjuA03g14290S), PCF8 (BjuB04g17020S), PCF8 (BjuA08g20620S), PCF8 (BjuB03g45610S), PCF8 (BjuA09g28410S), PCF8 (BjuA01g35390S)
Next: step 7

Reaction 7: Expression of OSERF67
Outputs: Homologues of OSERF67
Location: nucleoplasm
Activators (+): Homologues of OSERF67 | Homologues of PCF8 | Homologues of OSH15 | Homologues of EREBP129

Reaction 8: Expression of OSNAC1
Outputs: Homologues of OsNAC2
Location: nucleoplasm
Where:
  Homologues of OsNAC2 = any of BjuA06g07790S, BjuB07g30720S, BjuB02g57860S, BjuA07g16980S
Next: step 12

Reaction 9: Expression of OSWRKY71
Outputs: Homologues of Os06g0649000
Location: nucleoplasm
Where:
  Homologues of Os06g0649000 = any of BjuA02g18960S, BjuB06g01090S, BjuB05g00830S, BjuB02g72610S, BjuA08g15500S, BjuB03g50450S, BjuB05g00800S, BjuB06g14300S
Next: step 12

Reaction 10: Expression of OSWRKY74
Outputs: BjuA03g11550S
Location: nucleoplasm
Next: step 12

Reaction 11: Expression of OSERF32
Outputs: Homologues of OSERF32
Location: nucleoplasm
Where:
  Homologues of OSERF32 = any of BjuB06g54110S, BjuA07g21020S, BjuB01g49000S, BjuA09g14740S, BjuA03g36940S, BjuA05g04350S, BjuB08g38340S
Next: step 12

Reaction 12: Expression of OSBBX6
Outputs: Homologues of OsBBX6
Location: nucleoplasm
Activators (+): Homologues of DREB1G | Homologues of OSERF32 | Homologues of OSH1 | Homologues of OsNAC2 | Homologues of Os06g0649000 | BjuA03g11550S
Where:
  Homologues of OsBBX6 = any of BjuB05g62460S, BjuA01g43640S, BjuA07g34870S, BjuB03g46310S, BjuB03g14240S, BjuB06g16330S, BjuA07g24340S, BjuA02g21410S, BjuB05g03700S
  Homologues of DREB1G = any of DREB1G (BjuA08g17700S), DREB1G (BjuA10g08430S), DREB1G (BjuA06g34120S), DREB1G (BjuA09g05350S), DREB1G (BjuB02g69970S), DREB1G (BjuB04g31070S), DREB1G (BjuA09g59190S), DREB1G (BjuA08g17720S), DREB1G (BjuB03g54600S), DREB1G (BjuA03g43850S), DREB1G (BjuA03g10530S), DREB1G (BjuA08g17690S), DREB1G (BjuB03g48530S), DREB1G (BjuB08g47090S), DREB1G (BjuB03g48520S), DREB1G (BjuB02g06270S), DREB1G (BjuB02g24790S), DREB1G (BjuB02g48420S)

Reaction 13: Expression of OsJMJ-C4
Outputs: BjuB01g03740S
Location: nucleoplasm

Reaction 14: Expression of Os02g0646200
Outputs: Homologues of OsBBX6
Location: nucleoplasm

Reaction 15: Expression of Os02g0713700
Outputs: Homologues of Os02g0713700
Location: nucleoplasm
Where:
  Homologues of Os02g0713700 = any of BjuB03g34900S, BjuB04g24580S, BjuB06g16020S, BjuB03g12980S, BjuB05g59730S, BjuA02g20810S, BjuA01g40930S, BjuB05g02880S, BjuA07g24030S, BjuA07g35700S, BjuA07g13280S, BjuB03g51450S, BjuA06g28130S, BjuA08g24210S

Reaction 16: Expression of Os05g0589400
Outputs: Homologues of Os05g0589400
Location: nucleoplasm
Where:
  Homologues of Os05g0589400 = any of BjuA03g46790S, BjuA10g12350S, BjuB08g50080S, BjuB02g29840S

Reaction 17: Expression of OSERF20
Outputs: Homologues of OSERF20
Location: nucleoplasm
Where:
  Homologues of OSERF20 = any of BjuA02g28750S, BjuB04g35480S, BjuB07g43150S, BjuA08g27210S, BjuA09g57090S, BjuA09g59170S, BjuA10g08440S, BjuB03g54570S, BjuB02g24800S, BjuA03g44570S

Reaction 18: Expression of OSCOL16
Outputs: Homologues of OSCOL16
Location: nucleoplasm
Where:
  Homologues of OSCOL16 = any of BjuB05g09520S, BjuA07g11200S, BjuB03g43810S, BjuB04g20660S, BjuA08g22420S, BjuB03g33070S, BjuA09g25750S, BjuB03g24320S, BjuA07g27190S, BjuA02g25800S

Reaction 19: Expression of OSMYB48
Outputs: Homologues of OSMYB48
Location: nucleoplasm
Where:
  Homologues of OSMYB48 = any of BjuA06g24250S, BjuUnng23370S, BjuB06g35530S

Reaction 20: Expression of OSMYB61
Outputs: Homologues of OsMYB61
Location: nucleoplasm
Where:
  Homologues of OsMYB61 = any of BjuA09g03690S, BjuB02g04220S, BjuB04g28570S

Reaction 21: Expression of HSFB4A
Outputs: Homologues of HSFB4A
Location: nucleoplasm
Where:
  Homologues of HSFB4A = any of HSFB4A (BjuA08g05060S), HSFB4A (BjuB07g07900S), HSFB4A (BjuB06g27010S), HSFB4A (BjuB04g01690S), HSFB4A (BjuA10g05820S)

Reaction 22: Expression of HOX12
Outputs: Homologues of HOX12/ OsGT1
Location: nucleoplasm
Where:
  Homologues of HOX12/ OsGT1 = any of HOX12/ OsGT1 (BjuA03g04200S), HOX12/ OsGT1 (BjuA07g14750S), HOX12/ OsGT1 (BjuA09g60460S), HOX12/ OsGT1 (BjuB03g47490S), HOX12/ OsGT1 (BjuA02g00240S), HOX12/ OsGT1 (BjuB06g43530S), HOX12/ OsGT1 (BjuA09g62460S), HOX12/ OsGT1 (BjuB04g53790S), HOX12/ OsGT1 (BjuA07g01770S)

Reaction 23: Expression of OsbHLH96
Outputs: Homologues of OsbHLH96
Location: nucleoplasm
Where:
  Homologues of OsbHLH96 = any of BjuA02g00720S, BjuA07g25670S, BjuA02g23360S, BjuA08g23500S, BjuB04g38300S, BjuA07g12470S, BjuB03g26270S, BjuA07g32560S, BjuB03g42720S, BjuB05g05820S, BjuB04g23120S, BjuA09g23240S, BjuB03g17140S, BjuA09g54090S, BjuB03g34050S

Reaction 24: Expression of OsYABBY6
Outputs: Homologues of OsYABBY6
Location: nucleoplasm
Where:
  Homologues of OsYABBY6 = any of OsYABBY6 (BjuB02g03660S), OsYABBY6 (BjuA08g29340S), OsYABBY6 (BjuA09g03280S), OsYABBY6 (BjuB04g27850S), OsYABBY6 (BjuA06g37180S)

Members (146): BjuA01g35390S, BjuA01g40930S, BjuA01g43640S, BjuA02g00240S, BjuA02g00720S, BjuA02g02920S, BjuA02g18960S, BjuA02g20810S, BjuA02g21410S, BjuA02g23360S, BjuA02g25800S, BjuA02g28750S, BjuA03g04200S, BjuA03g10530S, BjuA03g11550S, BjuA03g14290S, BjuA03g18250S, BjuA03g34150S, BjuA03g36940S, BjuA03g43850S, BjuA03g44570S, BjuA03g46790S, BjuA03g54630S, BjuA04g29430S, BjuA05g04350S, BjuA06g07790S, BjuA06g24250S, BjuA06g28130S, BjuA06g34120S, BjuA06g34610S, BjuA06g37180S, BjuA07g01770S, BjuA07g11200S, BjuA07g12470S, BjuA07g13280S, BjuA07g14750S, BjuA07g16980S, BjuA07g21020S, BjuA07g24030S, BjuA07g24340S, BjuA07g25670S, BjuA07g27190S, BjuA07g32560S, BjuA07g34870S, BjuA07g35700S, BjuA08g05060S, BjuA08g15500S, BjuA08g17690S, BjuA08g17700S, BjuA08g17720S, BjuA08g20620S, BjuA08g22420S, BjuA08g23500S, BjuA08g24210S, BjuA08g27210S, BjuA08g29340S, BjuA09g03280S, BjuA09g03690S, BjuA09g05350S, BjuA09g05790S, BjuA09g14740S, BjuA09g23240S, BjuA09g25750S, BjuA09g28410S, BjuA09g54090S, BjuA09g57090S, BjuA09g59170S, BjuA09g59190S, BjuA09g60460S, BjuA09g62460S, BjuA10g05820S, BjuA10g08430S, BjuA10g08440S, BjuA10g12350S, BjuB01g03740S, BjuB01g49000S, BjuB02g03660S, BjuB02g04220S, BjuB02g06270S, BjuB02g06770S, BjuB02g24790S, BjuB02g24800S, BjuB02g29840S, BjuB02g48420S, BjuB02g57860S, BjuB02g60870S, BjuB02g64750S, BjuB02g69970S, BjuB02g72610S, BjuB03g12980S, BjuB03g14240S, BjuB03g16990S, BjuB03g17140S, BjuB03g24320S, BjuB03g26270S, BjuB03g33070S, BjuB03g34050S, BjuB03g34900S, BjuB03g42720S, BjuB03g43810S, BjuB03g45610S, BjuB03g46310S, BjuB03g47490S, BjuB03g48520S, BjuB03g48530S, BjuB03g50450S, BjuB03g51450S, BjuB03g54570S, BjuB03g54600S, BjuB04g01690S, BjuB04g17020S, BjuB04g20660S, BjuB04g23120S, BjuB04g24580S, BjuB04g27850S, BjuB04g28570S, BjuB04g31070S, BjuB04g35480S, BjuB04g38300S, BjuB04g53790S, BjuB05g00800S, BjuB05g00830S, BjuB05g02880S, BjuB05g03700S, BjuB05g05820S, BjuB05g09520S, BjuB05g47600S, BjuB05g59730S, BjuB05g62460S, BjuB06g01090S, BjuB06g14300S, BjuB06g16020S, BjuB06g16330S, BjuB06g27010S, BjuB06g35530S, BjuB06g43530S, BjuB06g54110S, BjuB07g07900S, BjuB07g30720S, BjuB07g43150S, BjuB08g38340S, BjuB08g47090S, BjuB08g50080S, BjuB08g57930S, BjuUnng04700S, BjuUnng23370S

Pathway: Regulation of seed germination and coleoptile growth under submergence and normal gravity environment
Plant Reactome R-BJU-9826782; GO: gravitropism (GO:0009630)

Part of: Gravitropism under normal or artificial gravity environments